Cellular respiration > oxidative phosphorylation > alternative NAD(P)H dehydrogenase activities > type-II NAD(P)H dehydrogenase activities > NAD(P)H dehydrogenase (NDB)
Selaginella moellendorffii, MapMan bin assignment (PLAZA 5.0)

Identifier: 2.4.2.1.2
Parent bin: Cellular respiration > oxidative phosphorylation > alternative NAD(P)H dehydrogenase activities > type-II NAD(P)H dehydrogenase activities

Genes assigned to this bin (1):
- SMO169G0087
